A KEGG organism pathway
Organism: Bifidobacterium choerinum (Prokaryotes > Bacteria > Actinomycetota > Bifidobacterium)
Projected from a reference pathway through KEGG orthologs, so not all of it need apply to this organism.

Reaction sequence 1:
1. 5-Phospho-alpha-D-ribose 1-diphosphate + L-Glutamine => 5-Phosphoribosylamine. 5-Phosphoribosylamine + Diphosphate + L-Glutamate <=> L-Glutamine + 5-Phospho-alpha-D-ribose 1-diphosphate + H2O (R01072, EC 2.4.2.14). Catalysed by amidophosphoribosyltransferase: BcFMB_05375.
2. 5-Phosphoribosylamine => 5'-Phosphoribosylglycinamide. ATP + 5-Phosphoribosylamine + Glycine <=> ADP + Orthophosphate + 5'-Phosphoribosylglycinamide (R04144, EC 6.3.4.13). Catalysed by phosphoribosylamine---glycine ligase: BcFMB_05365.
3. 5'-Phosphoribosylglycinamide => 5'-Phosphoribosyl-N-formylglycinamide. Formate + ATP + 5'-Phosphoribosylglycinamide <=> ADP + Orthophosphate + 5'-Phosphoribosyl-N-formylglycinamide (R06974, EC 6.3.1.21). Catalysed by phosphoribosylglycinamide formyltransferase 2: BcFMB_05460.
4. 5'-Phosphoribosyl-N-formylglycinamide => 2-(Formamido)-N1-(5'-phosphoribosyl)acetamidine. ATP + 5'-Phosphoribosyl-N-formylglycinamide + L-Glutamine + H2O <=> ADP + Orthophosphate + 2-(Formamido)-N1-(5'-phosphoribosyl)acetamidine + L-Glutamate (R04463, EC 6.3.5.3). Catalysed by phosphoribosylformylglycinamidine synthase: BcFMB_05450.
5. 2-(Formamido)-N1-(5'-phosphoribosyl)acetamidine => Aminoimidazole ribotide. ATP + 2-(Formamido)-N1-(5'-phosphoribosyl)acetamidine <=> ADP + Orthophosphate + Aminoimidazole ribotide (R04208, EC 6.3.3.1). Catalysed by phosphoribosylformylglycinamidine cyclo-ligase: BcFMB_05370.
6. Aminoimidazole ribotide => 5-Carboxyamino-1-(5-phospho-D-ribosyl)imidazole. ATP + Aminoimidazole ribotide + HCO3- <=> ADP + Orthophosphate + 5-Carboxyamino-1-(5-phospho-D-ribosyl)imidazole (R07404, EC 6.3.4.18). Catalysed by 5-(carboxyamino)imidazole ribonucleotide synthase: BcFMB_05340.
7. 5-Carboxyamino-1-(5-phospho-D-ribosyl)imidazole <=> 1-(5-Phospho-D-ribosyl)-5-amino-4-imidazolecarboxylate (R07405, EC 5.4.99.18). Catalysed by 5-(carboxyamino)imidazole ribonucleotide mutase: BcFMB_05335.
8. 1-(5-Phospho-D-ribosyl)-5-amino-4-imidazolecarboxylate <=> 1-(5'-Phosphoribosyl)-5-amino-4-(N-succinocarboxamide)-imidazole. ATP + 1-(5-Phospho-D-ribosyl)-5-amino-4-imidazolecarboxylate + L-Aspartate <=> ADP + Orthophosphate + 1-(5'-Phosphoribosyl)-5-amino-4-(N-succinocarboxamide)-imidazole (R04591, EC 6.3.2.6). Catalysed by phosphoribosylaminoimidazole-succinocarboxamide synthase: BcFMB_05455.
9. 1-(5'-Phosphoribosyl)-5-amino-4-(N-succinocarboxamide)-imidazole <=> 1-(5'-Phosphoribosyl)-5-amino-4-imidazolecarboxamide. 1-(5'-Phosphoribosyl)-5-amino-4-(N-succinocarboxamide)-imidazole <=> Fumarate + 1-(5'-Phosphoribosyl)-5-amino-4-imidazolecarboxamide (R04559, EC 4.3.2.2). Catalysed by adenylosuccinate lyase: BcFMB_05620.
10. 1-(5'-Phosphoribosyl)-5-amino-4-imidazolecarboxamide => 1-(5'-Phosphoribosyl)-5-formamido-4-imidazolecarboxamide. 10-Formyltetrahydrofolate + 1-(5'-Phosphoribosyl)-5-amino-4-imidazolecarboxamide <=> Tetrahydrofolate + 1-(5'-Phosphoribosyl)-5-formamido-4-imidazolecarboxamide (R04560, EC 2.1.2.3). Catalysed by phosphoribosylaminoimidazolecarboxamide formyltransferase / IMP cyclohydrolase: BcFMB_07330.
11. 1-(5'-Phosphoribosyl)-5-formamido-4-imidazolecarboxamide <=> IMP. IMP + H2O <=> 1-(5'-Phosphoribosyl)-5-formamido-4-imidazolecarboxamide (R01127, EC 3.5.4.10). Catalysed by phosphoribosylaminoimidazolecarboxamide formyltransferase / IMP cyclohydrolase: BcFMB_07330.

Reaction sequence 2 (genes listed for only part of it):
1. IMP => Xanthosine 5'-phosphate. IMP + NAD+ + H2O <=> Xanthosine 5'-phosphate + NADH + H+ (R01130, EC 1.1.1.205). Catalysed by IMP dehydrogenase: BcFMB_07565, BcFMB_05020.
2. Xanthosine 5'-phosphate => GMP. ATP + Xanthosine 5'-phosphate + Ammonia <=> AMP + Diphosphate + GMP (R01230, EC 6.3.5.2). Catalysed by GMP synthase (glutamine-hydrolysing): BcFMB_06550. Alternatively: ATP + Xanthosine 5'-phosphate + L-Glutamine + H2O <=> AMP + Diphosphate + GMP + L-Glutamate (R01231, EC 6.3.5.2). Catalysed by GMP synthase (glutamine-hydrolysing): BcFMB_06550.
3. GMP <=> GDP. ATP + GMP <=> ADP + GDP (R00332, EC 2.7.4.8). Catalysed by guanylate kinase: BcFMB_05540.
4. GDP <=> GTP. Reaction R00330. No gene is listed for this step.

Reaction sequence 3 (genes listed for only part of it):
1. IMP => N6-(1,2-Dicarboxyethyl)-AMP. GTP + IMP + L-Aspartate <=> GDP + Orthophosphate + N6-(1,2-Dicarboxyethyl)-AMP (R01135, EC 6.3.4.4). Catalysed by adenylosuccinate synthase: BcFMB_03015.
2. N6-(1,2-Dicarboxyethyl)-AMP => AMP. N6-(1,2-Dicarboxyethyl)-AMP <=> Fumarate + AMP (R01083, EC 4.3.2.2). Catalysed by adenylosuccinate lyase: BcFMB_05620.
3. AMP <=> ADP. ATP + AMP <=> 2 ADP (R00127, EC 2.7.4.3). Catalysed by adenylate kinase: BcFMB_04460.
4. ADP <=> ATP. Reaction R00331. No gene is listed for this step.

Further reactions:
- Adenosine => Inosine. Adenosine + H2O <=> Inosine + Ammonia (R01560, EC 3.5.4.4). Catalysed by purine-nucleoside/S-methyl-5'-thioadenosine phosphorylase / adenosine deaminase: BcFMB_04050.
- Inosine <=> Hypoxanthine. Inosine + Orthophosphate <=> Hypoxanthine + alpha-D-Ribose 1-phosphate (R01863, EC 2.4.2.1). Catalysed by purine-nucleoside/S-methyl-5'-thioadenosine phosphorylase / adenosine deaminase: BcFMB_04050.
- Guanosine <=> Guanine. Guanosine + Orthophosphate <=> Guanine + alpha-D-Ribose 1-phosphate (R02147, EC 2.4.2.1). Catalysed by purine-nucleoside/S-methyl-5'-thioadenosine phosphorylase / adenosine deaminase: BcFMB_04050.
- D-Ribose 5-phosphate => 5-Phospho-alpha-D-ribose 1-diphosphate. ATP + D-Ribose 5-phosphate <=> AMP + 5-Phospho-alpha-D-ribose 1-diphosphate (R01049, EC 2.7.6.1). Catalysed by ribose-phosphate pyrophosphokinase: BcFMB_01660, BcFMB_06080.
- 1-(5'-Phosphoribosyl)-5-amino-4-imidazolecarboxamide <=> 5-Amino-4-imidazolecarboxyamide. 1-(5'-Phosphoribosyl)-5-amino-4-imidazolecarboxamide + Diphosphate <=> 5-Amino-4-imidazolecarboxyamide + 5-Phospho-alpha-D-ribose 1-diphosphate (R04378, EC 2.4.2.7). Catalysed by adenine phosphoribosyltransferase: BcFMB_07310.
- Adenine => Hypoxanthine. Adenine + H2O <=> Hypoxanthine + Ammonia (R01244, EC 3.5.4.2). Catalysed by adenine deaminase: BcFMB_07470.
- Hypoxanthine => IMP. IMP + Diphosphate <=> Hypoxanthine + 5-Phospho-alpha-D-ribose 1-diphosphate (R01132, EC 2.4.2.8). Catalysed by hypoxanthine phosphoribosyltransferase: BcFMB_04915.
- dAMP <=> dADP. ATP + dAMP <=> ADP + dADP (R01547, EC 2.7.4.3). Catalysed by adenylate kinase: BcFMB_04460.
- AMP <=> Adenine. AMP + Diphosphate <=> Adenine + 5-Phospho-alpha-D-ribose 1-diphosphate (R00190, EC 2.4.2.7). Catalysed by adenine phosphoribosyltransferase: BcFMB_07310.
- Adenosine <=> Adenine. Adenosine + Orthophosphate <=> Adenine + alpha-D-Ribose 1-phosphate (R01561, EC 2.4.2.1). Catalysed by purine-nucleoside/S-methyl-5'-thioadenosine phosphorylase / adenosine deaminase: BcFMB_04050.
- Xanthine => Xanthosine 5'-phosphate. Xanthosine 5'-phosphate + Diphosphate <=> Xanthine + 5-Phospho-alpha-D-ribose 1-diphosphate (R02142, EC 2.4.2.22, 2.4.2.8). Catalysed by hypoxanthine phosphoribosyltransferase: BcFMB_04915; xanthine phosphoribosyltransferase: BcFMB_06600.
- ADP => dADP. dADP + Thioredoxin disulfide + H2O <=> Thioredoxin + ADP (R02017, EC 1.17.4.1). Catalysed by ribonucleoside-diphosphate reductase alpha chain: BcFMB_04005; ribonucleoside-diphosphate reductase beta chain: BcFMB_04000.
- ATP => 3',5'-Cyclic AMP. ATP <=> 3',5'-Cyclic AMP + Diphosphate (R00089, EC 4.6.1.1). Catalysed by adenylate cyclase: BcFMB_01280.
- ATP => dATP. ATP + Formate <=> dATP + CO2 + H2O (R11634, EC 1.1.98.6). Catalysed by ribonucleoside-triphosphate reductase (formate): BcFMB_00700.
- Guanine => GMP. GMP + Diphosphate <=> Guanine + 5-Phospho-alpha-D-ribose 1-diphosphate (R01229, EC 2.4.2.22, 2.4.2.8). Catalysed by hypoxanthine phosphoribosyltransferase: BcFMB_04915; xanthine phosphoribosyltransferase: BcFMB_06600.
- GDP => dGDP. dGDP + Thioredoxin disulfide + H2O <=> GDP + Thioredoxin (R02019, EC 1.17.4.1). Catalysed by ribonucleoside-diphosphate reductase alpha chain: BcFMB_04005; ribonucleoside-diphosphate reductase beta chain: BcFMB_04000.
- dGTP => dGMP. dGTP + H2O <=> dGMP + Diphosphate (R01855, EC 3.6.1.-). Catalysed by XTP/dITP diphosphohydrolase: BcFMB_03765.
- dGMP <=> dGDP. ATP + dGMP <=> ADP + dGDP (R02090, EC 2.7.4.8). Catalysed by guanylate kinase: BcFMB_05540.
- N6-Succino-2-amino-2'-deoxyadenylate => dZMP. N6-Succino-2-amino-2'-deoxyadenylate <=> dZMP + Fumarate (R12851, EC 4.3.2.2). Catalysed by adenylosuccinate lyase: BcFMB_05620.
- dZMP => dZDP. dZMP + ATP <=> dZDP + ADP (R12852, EC 2.7.4.8). Catalysed by guanylate kinase: BcFMB_05540.
- dGTP => Deoxyguanosine. dGTP + H2O <=> Deoxyguanosine + Triphosphate (R01856, EC 3.1.5.1). Catalysed by dGTPase: BcFMB_05305.
- GTP => Guanosine 3'-diphosphate 5'-triphosphate. ATP + GTP <=> AMP + Guanosine 3'-diphosphate 5'-triphosphate (R00429, EC 2.7.6.5). Catalysed by GTP diphosphokinase / guanosine-3',5'-bis(diphosphate) 3'-diphosphatase: BcFMB_08430; GTP pyrophosphokinase: BcFMB_08605.
- Guanosine 3'-diphosphate 5'-triphosphate <=> Guanosine 3',5'-bis(diphosphate). Guanosine 3'-diphosphate 5'-triphosphate + H2O <=> Guanosine 3',5'-bis(diphosphate) + Orthophosphate (R03409, EC 3.6.1.11, 3.6.1.40). Catalysed by exopolyphosphatase / guanosine-5'-triphosphate,3'-diphosphate pyrophosphatase: BcFMB_08025, BcFMB_00730.
- Guanosine 3',5'-bis(diphosphate) <=> GDP. Guanosine 3',5'-bis(diphosphate) + H2O <=> GDP + Diphosphate (R00336, EC 3.1.7.2). Catalysed by GTP diphosphokinase / guanosine-3',5'-bis(diphosphate) 3'-diphosphatase: BcFMB_08430.
- GTP => 3',5'-Cyclic GMP. GTP <=> 3',5'-Cyclic GMP + Diphosphate (R00434, EC 4.6.1.1). Catalysed by adenylate cyclase: BcFMB_01280.
- GTP => dGTP. GTP + Formate <=> dGTP + CO2 + H2O (R11633, EC 1.1.98.6). Catalysed by ribonucleoside-triphosphate reductase (formate): BcFMB_00700.
- ITP => IMP. ITP + H2O <=> IMP + Diphosphate (R00720, EC 3.6.1.66). Catalysed by XTP/dITP diphosphohydrolase: BcFMB_03765.
- ADP-ribose => D-Ribose 5-phosphate. ADP-ribose + H2O <=> AMP + D-Ribose 5-phosphate (R01054, EC 3.6.1.13, 3.6.1.-). Catalysed by ADP-ribose diphosphatase: BcFMB_07865, BcFMB_07845.
- alpha-D-Ribose 1-phosphate <=> D-Ribose 5-phosphate (R01057, EC 5.4.2.2). Catalysed by phosphoglucomutase: BcFMB_04575.
- XTP => Xanthosine 5'-phosphate. XTP + H2O <=> Xanthosine 5'-phosphate + Diphosphate (R02720, EC 3.6.1.66). Catalysed by XTP/dITP diphosphohydrolase: BcFMB_03765.
- dITP => 2'-Deoxyinosine 5'-phosphate. dITP + H2O <=> 2'-Deoxyinosine 5'-phosphate + Diphosphate (R03531, EC 3.6.1.66). Catalysed by XTP/dITP diphosphohydrolase: BcFMB_03765.

Name of this pathway: Purine metabolism - Bifidobacterium choerinum
KEGG pathway bcho00230
Class: Metabolism > Nucleotide metabolism

Modules complete in this genome:
- De novo purine biosynthesis, PRPP + glutamine => IMP (M00048)
- PRPP biosynthesis, ribose-5P => PRPP (M00005)
